Organism: Fodinibius salipaludis. Proteins placed by automatic annotation (unreviewed entries).

Member: glutathione gamma-glutamate hydrolase (EC 3.4.19.13); gamma-glutamyltransferase (EC 2.3.2.2). Genes: ggt (CK503_10840, A0A2A2G9W1), ggt (CK503_03195, A0A2A2GEB7)
  glutathione + H2O = L-cysteinylglycine + L-glutamate [RHEA:28807]
  an S-substituted glutathione + H2O = an S-substituted L-cysteinylglycine + L-glutamate [RHEA:59468]
  an N-terminal (5-L-glutamyl)-[peptide] + an alpha-amino acid = 5-L-glutamyl amino acid + an N-terminal L-alpha-aminoacyl-[peptide] [RHEA:23904]

Pathway: glutathione metabolism (sulfur metabolism) in Fodinibius salipaludis.
